Organism: Staphylothermus hellenicus DSM 12710. Proteins placed by automatic annotation (unreviewed entries).

Sub-pathway: L-homocysteine from S-adenosyl-L-homocysteine
Step 1 of 1: adenosylhomocysteinase (EC 3.13.2.1). Genes: ahcY (Shell_1536, D7DA28)
  S-adenosyl-L-homocysteine + H2O = L-homocysteine + adenosine [RHEA:21708]

Pathway: L-homocysteine biosynthesis (amino-acid biosynthesis) in Staphylothermus hellenicus DSM 12710.
